# Multi-process regulation > calcium-dependent signalling > SnRK2-interacting calcium sensor activities > SCS-clade calcium sensor

Organism: Salvia bowleyana
Source: MapMan bin assignment (PLAZA 5.0)

Genes assigned to this bin (1):
- SalBow6G6339

Identifier: 27.7.3.1
Parent bin: Multi-process regulation > calcium-dependent signalling > SnRK2-interacting calcium sensor activities
